# Amino acid metabolism > biosynthesis > aspartate family > aspartate-derived amino acids > aspartate-semialdehyde dehydrogenase

Organism: Salvia bowleyana
Source: MapMan bin assignment (PLAZA 5.0)

Genes assigned to this bin (1):
- SalBow2G3345

Identifier: 4.1.2.2.2
Parent bin: Amino acid metabolism > biosynthesis > aspartate family > aspartate-derived amino acids
